# Glycerolipid metabolism - Yersinia pestis CO92 (biovar Orientalis)
KEGG pathway ype00561
Organism: Yersinia pestis CO92 (biovar Orientalis) (Prokaryotes > Bacteria > Enterobacteria > Yersinia)
Projected from a reference pathway through KEGG orthologs, so not all of it need apply to this organism.
Class: Metabolism > Lipid metabolism

## Reactions
  sn-Glycerol 3-phosphate => 1-Acyl-sn-glycerol 3-phosphate. sn-Glycerol 3-phosphate + Acyl-CoA <=> 1-Acyl-sn-glycerol 3-phosphate + CoA (R00851, EC 2.3.1.15). Catalysed by glycerol-3-phosphate O-acyltransferase: b4041 (YPO0312).
  1-Acyl-sn-glycerol 3-phosphate => Phosphatidate. Phosphatidate + CoA <=> 1-Acyl-sn-glycerol 3-phosphate + Acyl-CoA (R02241, EC 2.3.1.51). Catalysed by 1-acyl-sn-glycerol-3-phosphate acyltransferase: parF (YPO0672).
  Glycerol => sn-Glycerol 3-phosphate. ATP + Glycerol <=> ADP + sn-Glycerol 3-phosphate (R00847, EC 2.7.1.30). Catalysed by glycerol kinase: YPO3312.
  Acyl phosphate + sn-Glycerol 3-phosphate => 1-Acyl-sn-glycerol 3-phosphate. Acyl phosphate + sn-Glycerol 3-phosphate <=> 1-Acyl-sn-glycerol 3-phosphate + Orthophosphate (R12241, EC 2.3.1.275). Catalysed by acyl phosphate:glycerol-3-phosphate acyltransferase: YPO0647.
  1,2-Diacyl-sn-glycerol => Phosphatidate. ATP + 1,2-Diacyl-sn-glycerol <=> ADP + Phosphatidate (R02240, EC 2.7.1.107). Catalysed by diacylglycerol kinase (ATP): b4042 (YPO0313).
  Digalactosyl-diacylglycerol => 1,2-Diacyl-3-beta-D-galactosyl-sn-glycerol. Digalactosyl-diacylglycerol + H2O <=> 1,2-Diacyl-3-beta-D-galactosyl-sn-glycerol + D-Galactose (R04470, EC 3.2.1.22). Catalysed by alpha-galactosidase: rafA (YPO1581).
  Glycerone => Glycerone phosphate. Phosphoenolpyruvate + Glycerone <=> Pyruvate + Glycerone phosphate (R01012, EC 2.7.1.121). Catalysed by phosphoenolpyruvate---glycerone phosphotransferase subunit DhaK: dhaK (YPO3350); phosphoenolpyruvate---glycerone phosphotransferase subunit DhaL: YPO3349.
  D-Glycerate => 2-Phospho-D-glycerate. D-Glycerate + ATP <=> 2-Phospho-D-glycerate + ADP (R08572, EC 2.7.1.165). Catalysed by glycerate 2-kinase: glxK (YPO3980).
  Acyl-[acyl-carrier protein] => Acyl phosphate. Acyl-[acyl-carrier protein] + Orthophosphate <=> Acyl phosphate + Acyl-carrier protein (R12240, EC 2.3.1.274). Catalysed by phosphate acyltransferase: plsX (YPO1596).

## Compounds on the reference map, across all species
UDP-glucose; Acyl-CoA; sn-Glycerol 3-phosphate; D-Glucose 1-phosphate; Glycerone phosphate; Glycerol; Fatty acid; Acyl-[acyl-carrier protein]; Glycerone; 3-Phospho-D-glycerate; D-Glycerate; Phosphatidate; Triacylglycerol; D-Glyceraldehyde; 2-Phospho-D-glycerate; 1,2-Diacyl-sn-glycerol; 1-Acyl-sn-glycerol 3-phosphate; 3-Hydroxypropanal; 1-Acylglycerol; Acyl phosphate; Propane-1,3-diol; 1,2-Diacyl-3-beta-D-galactosyl-sn-glycerol; 3-D-Glucosyl-1,2-diacylglycerol; 2-Acyl-3-O-(beta-D-galactosyl)-sn-glycerol; 1,2-Diacyl-3-[3-(alpha-D-N-acetylneuraminyl)-beta-D-galactosyl]-sn-glycerol; 3-beta-D-Galactosyl-sn-glycerol; Digalactosyl-diacylglycerol; Acyl1-monogalactosyl-diacylglycerol; Diglucosyldiacylglycerol; Glycerophosphoglycoglycerolipid; Lipoteichoic acid; 1,2-Diacyl-3-alpha-D-glucosyl-sn-glycerol; alpha-Kojibiosyldiacylglycerol; UDP-6-sulfoquinovose; Sulfoquinovosyldiacylglycerol; Glycerophosphoglycoglycerolipid; Lipoteichoic acid; 1,2-Diacyl-3-O-[beta-D-galactosyl-(1->6)-beta-D-galactosyl]-sn-glycerol

## Related pathways
  Glycolysis / Gluconeogenesis; Fatty acid degradation; Glycerophospholipid metabolism
